MapMan bin: Protein modification > phosphorylation > CAMK protein kinase superfamily > SNF1-related SnRK1 kinase complex
Species: Oryza brachyantha
Database: MapMan bin assignment (PLAZA 5.0)
Identifier: 18.4.5.1
Parent bin: Protein modification > phosphorylation > CAMK protein kinase superfamily
Child terms with annotated genes: Protein modification > phosphorylation > CAMK protein kinase superfamily > SNF1-related SnRK1 kinase complex > catalytic subunit alpha (3); Protein modification > phosphorylation > CAMK protein kinase superfamily > SNF1-related SnRK1 kinase complex > regulatory subunit beta (4); Protein modification > phosphorylation > CAMK protein kinase superfamily > SNF1-related SnRK1 kinase complex > regulatory subunit gamma (4); Protein modification > phosphorylation > CAMK protein kinase superfamily > SNF1-related SnRK1 kinase complex > regulatory subunit betagamma (1)

Protein modification > phosphorylation > CAMK protein kinase superfamily > SNF1-related SnRK1 kinase complex > catalytic subunit alpha (3):
LOC102706364, LOC102718740, OB07G14600

Protein modification > phosphorylation > CAMK protein kinase superfamily > SNF1-related SnRK1 kinase complex > regulatory subunit beta (4):
LOC102707592, LOC102713757, OB03G25160, OB09G15000

Protein modification > phosphorylation > CAMK protein kinase superfamily > SNF1-related SnRK1 kinase complex > regulatory subunit gamma (4):
LOC102721592, LOC102709552, LOC102718876, LOC102707357

Protein modification > phosphorylation > CAMK protein kinase superfamily > SNF1-related SnRK1 kinase complex > regulatory subunit betagamma (1):
- LOC102722755 (sucrose nonfermenting 4-like protein)
